# Vesicle trafficking > post-Golgi trafficking > vesicle tethering > TRAPP-III-complex-specific components > component TRAPPC8/TRS85

Organism: Daucus carota
Source: MapMan bin assignment (PLAZA 5.0)

Genes assigned to this bin (1):
- DCAR_020694

Identifier: 22.3.4.7.1
Parent bin: Vesicle trafficking > post-Golgi trafficking > vesicle tethering > TRAPP-III-complex-specific components
